One subsystem of Roseitalea-porphyridii (paromita98/RECONSTRUCTION-OF-GENOME-SCALE-METABOLIC-MODEL), a genome-scale metabolic model of Roseitalea porphyridii: 3 reactions and 1 gene.

1. UDP-N-acetyl-D-glucosamine 2-epimerase, EC 5.1.3.14
   H2O + UDP-N-acetylglucosamine → UDP + N-Acetyl-D-mannosamine  (cytosol)
   Genes: NZ_CP036532_1_1910321_1911439

2. UDP-N-acetyl-D-glucosamine 2-epimerase, EC 5.1.3.14
   UDP-N-acetylglucosamine ⇌ UDP-N-acetyl-D-mannosamine  (cytosol)
   Genes: NZ_CP036532_1_1910321_1911439

3. N-acetyl-D-mannosamine N-acetylmannosaminohydrolase, EC 5.1.3.14
   H2O + UDP-N-acetyl-D-mannosamine → UDP + N-Acetyl-D-mannosamine  (cytosol)
   Genes: NZ_CP036532_1_1910321_1911439

Subsystem: Escherichia coli serotype O:85/Salmonella enterica serotype O:17 O antigen biosynthesis